One subsystem of 1206741.4 (emmamglass/ProbioticsAndWomensHealth), a genome-scale metabolic model of Nocardia concava NBRC 100430: 15 reactions and 24 genes.
The model file names no subsystems; reactions are grouped by the subsystem or pathway that their identifiers have in BiGG, VMH, KEGG or MetaCyc, so a group may be only a fragment of its pathway.
Gene identifiers with a prefix, such as hco:LOKO_02855, appear to be sequence matches in KEGG and can belong to other species.

- Chorismate + L-Glutamine ⇌ ADC + L-Glutamate in the cytosol. Aminodeoxychorismate Synthase (EC 2.6.1.85), encoded by hco:LOKO_02855 or nsr:NS506_02987 or rha:RHA1_ro06665 or nsr:NS506_00653.
- Dihydropteroate + ATP + L-Glutamate → Dihydrofolate + ADP + Phosphate + H+ in the cytosol. 7,8-dihydrofolate synthetase (EC 6.3.2.12, 6.3.2.17), encoded by nsr:NS506_06863.
- ADC → ABEE + Pyruvate + H+ in the cytosol. Aminodeoxychorismate Lyase (EC 4.1.3.38), encoded by amyb:BKN51_09795 or nsr:NS506_01385.
- 2-Amino-4-hydroxy-6-hydroxymethyl-7-8-dihydropteridinediphosphate + ABEE → PPi + Dihydropteroate in the cytosol. (2-amino-4-hydroxy-7,8-dihydropteridin-6-yl)methyl-diphosphate:4-aminobenzoate 2-amino-4-hydroxydihydropteridine-6-methenyltransferase (EC 2.5.1.15), encoded by nsr:NS506_01917 or nsr:NS506_00332.
- ABEE + 6-hydroxymethyl dihydropterin ⇌ H2O + Dihydropteroate in the cytosol. 2-Amino-4-hydroxy-6-hydroxymethyl-7,8-dihydropteridine:4- (EC 2.5.1.15), encoded by nsr:NS506_01917 or nsr:NS506_00332.
- H2O + GTP → Formamidopyrimidine nucleoside triphosphate + H+ in the cytosol. Gtp 8,9-Hydrolase (EC 3.5.4.16), encoded by nsr:NS506_00333 or fnf:BSQ88_09570.
- H2O + Formamidopyrimidine nucleoside triphosphate ⇌ 2,5-Diaminopyrimidine nucleoside triphosphate + Formate + H+ in the cytosol. Formamidopyrimidine Nucleoside Triphosphate Amidohydrolase (EC 3.5.4.16), encoded by nsr:NS506_00333 or fnf:BSQ88_09570.
- 2,5-Diaminopyrimidine nucleoside triphosphate ⇌ 2,5-Diamino-6-(5'-triphosphoryl-3',4'-trihydroxy-2'-oxopentyl)- amino-4-oxopyrimidine in the cytosol. 2,5-Diaminopyrimidine Nucleoside Triphosphate Mutase (EC 3.5.4.16), encoded by nsr:NS506_00333 or fnf:BSQ88_09570.
- 2,5-Diamino-6-(5'-triphosphoryl-3',4'-trihydroxy-2'-oxopentyl)- amino-4-oxopyrimidine → H2O + 7,8-Dihydroneopterin 3'-triphosphate in the cytosol. 2-Amino-4-Hydroxy-6-(Erythro-1,2,3-Trihydroxypropyl) Dihydropteridine Triphosphate Hydrolase (EC 3.5.4.16), encoded by nsr:NS506_00333 or fnf:BSQ88_09570.
- 7,8-Dihydroneopterin 3'-triphosphate + 3 H2O → Dihydroneopterin + 3 Phosphate + 2 H+ in the cytosol. 2-Amino-4-Hydroxy-6-(Erythro-1,2,3-Trihydroxypropyl) Dihydropteridine Triphosphate Phosphohydrolase (Alkaline Optimum) (EC 3.1.3.1), encoded by llm:llmg_1854 or nsr:NS506_04601 or bac:BamMC406_4384 or pmo:Pmob_1448.
- Dihydroneopterin ⇌ Glycolaldehyde + 6-hydroxymethyl dihydropterin in the cytosol. Dihydroneopterin Aldolase (EC 4.1.2.25), encoded by nsr:NS506_00331.
- ATP + 6-hydroxymethyl dihydropterin ⇌ AMP + 2 H+ + 2-Amino-4-hydroxy-6-hydroxymethyl-7-8-dihydropteridinediphosphate in the cytosol. 2-amino-4-hydroxy-6-hydroxymethyldihydropteridine diphosphokinase (EC 2.7.6.3), encoded by nsr:NS506_00330.
- H2O + GTP → 8-amino-2,12,12-trihydroxy-4,4a,5a,6,9,10,11,11a,12,12a-decahydro-[1,3,2]dioxaphosphinino[4',5':5,6]pyrano[3,2-g]pteridine 2-oxide + PPi + H+ in the cytosol. Molybdenum Cofactor Biosynthesis Protein 1 (EC 4.1.99.18), encoded by amyy:YIM_03560 or nsr:NS506_06721 or mtuh:I917_06110.
- 6-Lactoyl-5,6,7,8-tetrahydropterin + NADP ⇌ 6-Pyruvoyltetrahydropterin + NADPH + H+ in the cytosol. 6-Lactoyl-5,6,7,8-tetrahydropterin:NADP+ 2'-oxidoreductase (EC 1.1.1.153, 1.1.1.220), encoded by hoh:Hoch_4302 or ccro:CMC5_043940 or scu:SCE1572_20305 or scu:SCE1572_17400.
- NADPH + H+ + Dihydrobiopterin ⇌ NADP + Tetrahydrobiopterin in the cytosol. 5,6,7,8-Tetrahydrobiopterin:Nadp+ Oxidoreductase (EC 1.5.1.34), no gene assigned.

Subsystem: Folate biosynthesis